MapMan bin: Chromatin organisation > post-translational histone modification > histone deacetylation > HD1 histone deacetylase family > class-I histone deacetylase activities > SNL-HDA19 histone deacetylase complex
Species: Setaria italica
Database: MapMan bin assignment (PLAZA 5.0)
Identifier: 12.3.2.1.1.2
Parent bin: Chromatin organisation > post-translational histone modification > histone deacetylation > HD1 histone deacetylase family > class-I histone deacetylase activities
Child terms with annotated genes: Chromatin organisation > post-translational histone modification > histone deacetylation > HD1 histone deacetylase family > class-I histone deacetylase activities > SNL-HDA19 histone deacetylase complex > deacetylase component HDA19 (3); Chromatin organisation > post-translational histone modification > histone deacetylation > HD1 histone deacetylase family > class-I histone deacetylase activities > SNL-HDA19 histone deacetylase complex > key scaffold component SNL (2); Chromatin organisation > post-translational histone modification > histone deacetylation > HD1 histone deacetylase family > class-I histone deacetylase activities > SNL-HDA19 histone deacetylase complex > associated component SAP18 (1); Chromatin organisation > post-translational histone modification > histone deacetylation > HD1 histone deacetylase family > class-I histone deacetylase activities > SNL-HDA19 histone deacetylase complex > associated component SAP30 (2); Chromatin organisation > post-translational histone modification > histone deacetylation > HD1 histone deacetylase family > class-I histone deacetylase activities > SNL-HDA19 histone deacetylase complex > associated component HDC1/Rxt3 (1)

Chromatin organisation > post-translational histone modification > histone deacetylation > HD1 histone deacetylase family > class-I histone deacetylase activities > SNL-HDA19 histone deacetylase complex > deacetylase component HDA19 (3):
Seita.4G231000, Seita.6G118400, Seita.1G037700

Chromatin organisation > post-translational histone modification > histone deacetylation > HD1 histone deacetylase family > class-I histone deacetylase activities > SNL-HDA19 histone deacetylase complex > key scaffold component SNL (2):
Seita.3G117100, Seita.5G073400

Chromatin organisation > post-translational histone modification > histone deacetylation > HD1 histone deacetylase family > class-I histone deacetylase activities > SNL-HDA19 histone deacetylase complex > associated component SAP18 (1):
- Seita.1G108200

Chromatin organisation > post-translational histone modification > histone deacetylation > HD1 histone deacetylase family > class-I histone deacetylase activities > SNL-HDA19 histone deacetylase complex > associated component SAP30 (2):
Seita.7G057100 Seita.9G273100

Chromatin organisation > post-translational histone modification > histone deacetylation > HD1 histone deacetylase family > class-I histone deacetylase activities > SNL-HDA19 histone deacetylase complex > associated component HDC1/Rxt3 (1):
Seita.4G042400
